Pathway: C5-Branched dibasic acid metabolism - Salinispira pacifica
KEGG pathway slr00660
Organism: Salinispira pacifica (Prokaryotes > Bacteria > Spirochaetota > Salinispira)
Derived from the reference map by orthology, which does not show that the pathway is active here.
Class: Metabolism > Carbohydrate metabolism

## Isoleucine biosynthesis, pyruvate => 2-oxobutanoate (module M00535, partly present)
1. Pyruvate => (R)-2-Methylmalate. Reaction R07399. No gene is listed for this step.
2. (R)-2-Methylmalate <=> 2-Methylmaleate. (R)-2-Methylmalate <=> 2-Methylmaleate + H2O (R03896, EC 4.2.1.35). Catalysed by 3-isopropylmalate/(R)-2-methylmalate dehydratase large subunit: L21SP2_2695; 3-isopropylmalate/(R)-2-methylmalate dehydratase small subunit: L21SP2_2694.
3. 2-Methylmaleate <=> D-erythro-3-Methylmalate. 2-Methylmaleate + H2O <=> D-erythro-3-Methylmalate (R03898, EC 4.2.1.35). Catalysed by 3-isopropylmalate/(R)-2-methylmalate dehydratase large subunit: L21SP2_2695; 3-isopropylmalate/(R)-2-methylmalate dehydratase small subunit: L21SP2_2694.
4. D-erythro-3-Methylmalate <=> 2-Oxobutanoate. 2-Oxobutanoate + CO2 + NADH + H+ <=> D-erythro-3-Methylmalate + NAD+ (R00994, EC 1.1.1.85). Catalysed by 3-isopropylmalate dehydrogenase: L21SP2_0081.

## Further reactions
  Pyruvate => (S)-2-Acetolactate. (S)-2-Acetolactate + CO2 <=> 2 Pyruvate (R00226, EC 2.2.1.6). Catalysed by acetolactate synthase I/II/III large subunit: L21SP2_1902; acetolactate synthase I/III small subunit: L21SP2_1903.
  Itaconate <=> Itaconyl-CoA. ATP + Itaconate + CoA <=> ADP + Orthophosphate + Itaconyl-CoA (R02404, EC 6.2.1.5). Catalysed by succinyl-CoA synthetase alpha subunit: L21SP2_2874; succinyl-CoA synthetase beta subunit: L21SP2_2875.

## Compounds on the reference map, across all species
Pyruvate; Acetyl-CoA; L-Glutamate; 2-Oxoglutarate; Acetate; Glyoxylate; Propanoyl-CoA; 2-Oxobutanoate; cis-Aconitate; Itaconate; Itaconyl-CoA; 4-Methylene-L-glutamate; (R)-Acetoin; (3S)-Citramalyl-CoA; 4-Methylene-L-glutamine; Mesaconate; 2-Methylmaleate; trans-Aconitate; (R)-2-Methylmalate; (S)-2-Methylmalate; 2-Hydroxyglutarate; Propanoyl phosphate; L-threo-3-Methylaspartate; (S)-2-Acetolactate; L-erythro-3-Methylmalyl-CoA; 2-Methylfumaryl-CoA; L-threo-3-Methylmalate; Methyloxaloacetate; D-threo-3-Methylmalate; D-erythro-3-Methylmalate; Parapyruvate; 4-Hydroxy-4-methylglutamate; 4-Methylene-2-oxoglutarate; 4-Methyl-L-glutamate; 2-Hydroxyparaconate

## Related pathways
  Glycolysis / Gluconeogenesis; Citrate cycle (TCA cycle); Alanine, aspartate and glutamate metabolism; Valine, leucine and isoleucine biosynthesis; Pyruvate metabolism; Propanoate metabolism; Nicotinate and nicotinamide metabolism
